Folate biosynthesis in Novibacillus thermophilus SG 1
Subsystem of EMBL GEMs Novibacillus thermophilus SG 1, a genome-scale metabolic model of Novibacillus thermophilus SG 1. It holds 3 reactions and 2 genes.
The model file names no subsystems; reactions are grouped by the subsystem or pathway that their identifiers have in BiGG, VMH, KEGG or MetaCyc, so a group may be only a fragment of its pathway.

- Dihydroneopterin => Glycolaldehyde + 2 Amino 4 hydroxy 6 hydroxymethyl 7 8 dihydropteridine in the cytosol. Dihydroneopterin aldolase, encoded by WP_077718301.1.
- 4-Aminobenzoate + 2 Amino 4 hydroxy 6 hydroxymethyl 7 8 dihydropteridine => Dihydropteroate + H2O in the cytosol. Dihydropteroate synthase, encoded by WP_077721176.1.
- Chorismate + Ammonium => 4-amino-4-deoxychorismate + H2O in the cytosol. PABB (EC 2.6.1.85), no gene assigned.

Genes: WP_077718301.1, WP_077721176.1